One subsystem of EMBL GEMs Helicobacter typhlonius, a genome-scale metabolic model of Helicobacter typhlonius: 81 reactions and 66 genes.
The model file names no subsystems; reactions are grouped by the subsystem or pathway that their identifiers have in BiGG, VMH, KEGG or MetaCyc, so a group may be only a fragment of its pathway.

- 4-amino-4-deoxychorismate → 4-Aminobenzoate + H+ + Pyruvate in the cytosol. 4-aminobenzoate synthase (EC 4.1.3.38), encoded by WP_034325550.1.
- Glyceraldehyde 3-phosphate + H+ + Pyruvate → CO2 + 1-deoxy-D-xylulose 5-phosphate in the cytosol. 1-deoxy-D-xylulose 5-phosphate synthase (EC 2.2.1.7), encoded by dxs [WP_052082158_1].
- 1-deoxy-D-xylulose 5-phosphate + H+ + Nicotinamide adenine dinucleotide phosphate - reduced → 2-C-methyl-D-erythritol 4-phosphate + Nicotinamide adenine dinucleotide phosphate in the cytosol. 1-deoxy-D-xylulose reductoisomerase (EC 1.1.1.267), encoded by dxr [WP_034342171_1].
- 2-C-methyl-D-erythritol 4-phosphate + CTP + H+ → 4-(cytidine 5'-diphospho)-2-C-methyl-D-erythritol + Diphosphate in the cytosol. 2-C-methyl-D-erythritol 4-phosphate cytidylyltransferase (EC 2.7.7.60), encoded by BN2458_RS02185 [WP_081951435_1].
- 4-(cytidine 5'-diphospho)-2-C-methyl-D-erythritol + ATP → 2-phospho-4-(cytidine 5'-diphospho)-2-C-methyl-D-erythritol + ADP + H+ in the cytosol. 4-(cytidine 5'-diphospho)-2-C-methyl-D-erythritol kinase (EC 2.7.1.148), encoded by BN2458_RS05835 [WP_064504563_1].
- 2-phospho-4-(cytidine 5'-diphospho)-2-C-methyl-D-erythritol → 2-C-methyl-D-erythritol 2,4-cyclodiphosphate + CMP in the cytosol. 2-C-methyl-D-erythritol 2,4-cyclodiphosphate synthase (EC 4.6.1.12), encoded by BN2458_RS02185 [WP_081951435_1].
- 1-deoxy-D-xylulose 5-phosphate + Nicotinamide adenine dinucleotide + O-Phospho-4-hydroxy-L-threonine → CO2 + H+ + 2 H2O + Nicotinamide adenine dinucleotide - reduced + Pyridoxine 5'-phosphate + Phosphate in the cytosol. Pyridoxine 5'-phosphate synthase, encoded by pdxA [WP_034342322_1] or (BN2458_RS08055 [WP_034326207_1] and pdxA [WP_034342322_1]).
- Nicotinamide adenine dinucleotide + Pyridoxine 5'-phosphate → H+ + Nicotinamide adenine dinucleotide - reduced + Pyridoxal 5'-phosphate in the cytosol. Pyridoxine 5'-phosphate oxidase (anaerboic, no gene assigned.
- ATP + Dehydroglycine + 1-deoxy-D-xylulose 5-phosphate + H+ + IscS with bound sulfur + Nicotinamide adenine dinucleotide phosphate - reduced → 4-Methyl-5-(2-phosphoethyl)-thiazole + AMP + CO2 + 2 H2O + IscS sulfur acceptor protein + Nicotinamide adenine dinucleotide phosphate + Diphosphate in the cytosol. Thiazole phosphate synthesis, encoded by BN2458_RS03615 [WP_034326138_1] and BN2458_RS07410 [WP_034326996_1] and thiS [WP_034327629_1] and BN2458_RS02430 [WP_034327996_1].
- 2-Methyl-4-amino-5-hydroxymethylpyrimidine diphosphate + 4-Methyl-5-(2-phosphoethyl)-thiazole + H+ → Diphosphate + Thiamin monophosphate in the cytosol. Thiamine-phosphate diphosphorylase (EC 2.5.1.3), encoded by thiE [WP_034326563_1] or WP_081951362.1.
- ATP + Thiamin monophosphate → ADP + Thiamine diphosphate in the cytosol. Thiamine-phosphate kinase (EC 2.7.4.16), encoded by WP_034343928.1.
- L-Cysteine + IscS sulfur acceptor protein → L-Alanine + IscS with bound sulfur in the cytosol. ISC Cysteine desulfuration, encoded by BN2458_RS02430 [WP_034327996_1].
- [2Fe-1S] desulfurated iron-sulfur cluster + IscS with bound sulfur + IscU scaffold protein → 4 H+ + IscS sulfur acceptor protein + IscU with bound [2Fe-2S] cluster in the cytosol. ISC [2Fe-2S] regeneration, encoded by BN2458_RS02430 [WP_034327996_1] and BN2458_RS02435 [WP_034327998_1].
- 4 H+ + IscU with bound [2Fe-2S] cluster → [2Fe-2S] iron-sulfur cluster + IscU scaffold protein in the cytosol. ISC [2Fe-2S] Transfer, encoded by BN2458_RS02430 [WP_034327996_1] and BN2458_RS02435 [WP_034327998_1].
- [2Fe-2S] iron-sulfur cluster + S-Adenosyl-L-methionine + Dethiobiotin → [2Fe-1S] desulfurated iron-sulfur cluster + Biotin + 5'-Deoxyadenosine + H+ + L-Methionine in the cytosol. Biotin synthase, no gene assigned.
- Dethiobiotin + 2 Sulfur ⇌ Biotin + Hydrogen sulfide in the cytosol. Biotin synthase (EC 2.8.1.6), no gene assigned.
- 5'-Deoxyadenosine + H2O → 5'-deoxyribose + Adenine in the cytosol. 5'-deoxyadenosine nuclosidase, no gene assigned.
- 2-Demethylmenaquinol 8 + S-Adenosyl-L-methionine → S-Adenosyl-L-homocysteine + H+ + Menaquinol 8 in the cytosol. S-adenosylmethione:2-demthylmenaquinole methyltransferase (menaquinone 8) (EC 2.1.1.163), no gene assigned.
- 5-Amino-6-(5'-phosphoribosylamino)uracil + H+ + Nicotinamide adenine dinucleotide phosphate - reduced → 5-Amino-6-(5'-phosphoribitylamino)uracil + Nicotinamide adenine dinucleotide phosphate in the cytosol. 5-amino-6-(5-phosphoribosylamino)uracil reductase (EC 1.1.1.193), encoded by WP_034342333.1.
- 5-Amino-6-(5'-phosphoribitylamino)uracil + H2O → 4-(1-D-Ribitylamino)-5-aminouracil + Phosphate in the cytosol. Pyrimidine phosphatase (EC 3.1.3.-), no gene assigned.
- 4-(1-D-Ribitylamino)-5-aminouracil + 3,4-dihydroxy-2-butanone 4-phosphate → 6,7-Dimethyl-8-(1-D-ribityl)lumazine + 2 H2O + Phosphate in the cytosol. Riboflavin synthase (EC 2.5.1.78), encoded by ribE [WP_034325348_1] and ribH [WP_034326041_1].
- 2 6,7-Dimethyl-8-(1-D-ribityl)lumazine → 4-(1-D-Ribitylamino)-5-aminouracil + Riboflavin in the cytosol. Riboflavin synthase (EC 2.5.1.9), encoded by ribE [WP_034325348_1] and ribH [WP_034326041_1].
- ATP + Riboflavin → ADP + FMN + H+ in the cytosol. Riboflavin kinase (EC 2.7.1.26), encoded by WP_034325993.1.
- ATP + FMN + H+ → Flavin adenine dinucleotide oxidized + Diphosphate in the cytosol. FMN adenylyltransferase (EC 2.7.7.2), encoded by WP_034325993.1.
- L-Aspartate + H+ → Beta-Alanine + CO2 in the cytosol. Aspartate 1-decarboxylase (EC 4.1.1.15), encoded by panD [WP_034328065_1].
- Beta-Alanine + ATP + (R)-Pantoate → AMP + H+ + (R)-Pantothenate + Diphosphate in the cytosol. Pantothenate synthase (EC 6.3.2.1), encoded by panC [WP_034342272_1].
- ATP + (R)-Pantothenate → D-4'-Phosphopantothenate + ADP + H+ in the cytosol. Pantothenate kinase (EC 2.7.1.33), encoded by BN2458_RS06500 [WP_034327319_1].
- D-4'-Phosphopantothenate + CTP + L-Cysteine → N-((R)-4-Phosphopantothenoyl)-L-cysteine + CMP + H+ + Diphosphate in the cytosol. Phosphopantothenate-cysteine ligase (EC 6.3.2.5), encoded by coaBC [WP_034325361_1].
- N-((R)-4-Phosphopantothenoyl)-L-cysteine + H+ → CO2 + Pantetheine 4'-phosphate in the cytosol. Phosphopantothenoylcysteine decarboxylase (EC 4.1.1.36), encoded by coaBC [WP_034325361_1].
- ATP + H+ + Pantetheine 4'-phosphate → Dephospho-CoA + Diphosphate in the cytosol. Pantetheine-phosphate adenylyltransferase (EC 2.7.7.3), encoded by coaD [WP_034325741_1].
- ATP + Dephospho-CoA → ADP + Coenzyme A + H+ in the cytosol. Dephospho-CoA kinase (EC 2.7.1.24), encoded by coaE [WP_034326020_1].
- L-Aspartate + O2 → H+ + Hydrogen peroxide + Iminoaspartate in the cytosol. L-aspartate oxidase (EC 1.4.3.16), encoded by nadB [WP_034342151_1].
- Dihydroxyacetone phosphate + Iminoaspartate → 2 H2O + Phosphate + Quinolinate in the cytosol. Quinolinate synthase (EC 2.5.1.72), encoded by nadA [WP_052082236_1].
- 2 H+ + 5-Phospho-alpha-D-ribose 1-diphosphate + Quinolinate → CO2 + Nicotinate D-ribonucleotide + Diphosphate in the cytosol. Nicotinate-nucleotide diphosphorylase (carboxylating) (EC 2.4.2.19), encoded by nadC [WP_034326605_1].
- L-Cysteine + Dethiobiotin → L-Alanine + Biotin + 2 H+ in the cytosol. Biotin synthase (ala-L producing), encoded by BN2458_RS03985 [WP_034343001_1].
- D-Ribulose 5-phosphate → 3,4-dihydroxy-2-butanone 4-phosphate + Formate + H+ in the cytosol. 3,4-Dihydroxy-2-butanone-4-phosphate synthase (EC 4.1.99.12), encoded by BN2458_RS02995 [WP_034342140_1].
- ATP + Dihydropteroate + L-Glutamate → ADP + 7,8-Dihydrofolate + H+ + Phosphate in the cytosol. Dihydrofolate synthase (EC 6.3.2.17), encoded by WP_034326726.1.
- 7,8-Dihydrofolate + H+ + Nicotinamide adenine dinucleotide phosphate - reduced ⇌ Nicotinamide adenine dinucleotide phosphate + 5,6,7,8-Tetrahydrofolate in the cytosol. Dihydrofolate reductase (EC 1.5.1.3), no gene assigned.
- H+ + O-Succinylbenzoyl-CoA → 1,4-dihydroxy-2-napthoyl-CoA + H2O in the cytosol. 1,4-dihydroxy-2-napthoyl-CoA synthase, no gene assigned.
- 1,4-dihydroxy-2-napthoyl-CoA + H2O → Coenzyme A + 1,4-Dihydroxy-2-naphthoate + H+ in the cytosol. 1,4-dihydroxy-2-napthoyl-CoA thioesterase, encoded by BN2458_RS08115 [WP_034326226_1].
- 1,4-Dihydroxy-2-naphthoate + All-trans-Octaprenyl diphosphate → 2-Demethylmenaquinone 8 + CO2 + H+ + Diphosphate in the cytosol. 1,4-dihydroxy-2-naphthoate octaprenyltransferase, no gene assigned.
- 2-Demethylmenaquinone 8 + S-Adenosyl-L-methionine → S-Adenosyl-L-homocysteine + H+ + Menaquinone 8 in the cytosol. S-adenosylmethione:2-demethylmenaquinone methyltransferase, no gene assigned.
- H+ + 1-hydroxy-2-methyl-2-(E)-butenyl 4-diphosphate + Nicotinamide adenine dinucleotide - reduced → Dimethylallyl diphosphate + H2O + Nicotinamide adenine dinucleotide in the cytosol. 1-hydroxy-2-methyl-2-(E)-butenyl 4-diphosphate reductase (dmpp) (EC 1.17.1.2), encoded by BN2458_RS05460 [WP_034327692_1] or BN2458_RS07060 [WP_034343254_1].
- Dimethylallyl diphosphate + Isopentenyl diphosphate → Geranyl diphosphate + Diphosphate in the cytosol. Dimethylallyltranstransferase (EC 2.5.1.1), encoded by BN2458_RS03810 [WP_034328061_1].
- Geranyl diphosphate + Isopentenyl diphosphate → Farnesyl diphosphate + Diphosphate in the cytosol. Geranyltranstransferase (EC 2.5.1.10), encoded by BN2458_RS03810 [WP_034328061_1].
- Farnesyl diphosphate + 5 Isopentenyl diphosphate → All-trans-Octaprenyl diphosphate + 5 Diphosphate in the cytosol. Octaprenyl pyrophosphate synthase (EC 2.5.1.90), encoded by BN2458_RS05285 [WP_034327185_1].
- 4-Hydroxybenzoate + All-trans-Octaprenyl diphosphate → 3-Octaprenyl-4-hydroxybenzoate + Diphosphate in the cytosol. Hydroxybenzoate octaprenyltransferase (EC 2.5.1.39), encoded by WP_081951426.1.
- 3-Octaprenyl-4-hydroxybenzoate + H+ → 2-Octaprenylphenol + CO2 in the cytosol. Octaprenyl-hydroxybenzoate decarboxylase (EC 4.1.1.98), encoded by BN2458_RS04920 [WP_034325740_1] or BN2458_RS07010 [WP_034343264_1].
- 2-Octaprenylphenol + 0.5 O2 → 2-Octaprenyl-6-hydroxyphenol in the cytosol. 2-Octaprenylphenol hydroxylase, no gene assigned.
- Farnesyl diphosphate + 8 Isopentenyl diphosphate → 8 Diphosphate + Undecaprenyl diphosphate in the cytosol. Undecaprenyl diphosphate synthase (EC 2.5.1, 2.5.1.31, 2.5.1.), encoded by WP_034326673.1.
- D-Erythrose 4-phosphate + H2O + Nicotinamide adenine dinucleotide ⇌ 4-Phospho-D-erythronate + 2 H+ + Nicotinamide adenine dinucleotide - reduced in the cytosol. Erythrose 4-phosphate dehydrogenase (EC 1.2.1.72), no gene assigned.
- 4-Phospho-D-erythronate + Nicotinamide adenine dinucleotide ⇌ H+ + Nicotinamide adenine dinucleotide - reduced + 2-Oxo-3-hydroxy-4-phosphobutanoate in the cytosol. Erythronate 4-phosphate (4per) dehydrogenase (EC 1.1.1.290), no gene assigned.
- L-Glutamate + 2-Oxo-3-hydroxy-4-phosphobutanoate ⇌ 2-Oxoglutarate + O-Phospho-4-hydroxy-L-threonine in the cytosol. O-Phospho-4-hydroxy-L-threonine:2-oxoglutarate aminotransferase (EC 2.6.1.52), no gene assigned.
- ATP + GDP → AMP + H+ + Guanosine 3',5'-bis(diphosphate) in the cytosol. GDP diphosphokinase (EC 2.7.6.5), encoded by BN2458_RS01255 [WP_034343842_1].
- H2O + Guanosine 3',5'-bis(diphosphate) → GDP + Diphosphate in the cytosol. Guanosine-3',5'-bis(diphosphate) 3'-diphosphatase (EC 3.1.7.2), encoded by BN2458_RS01255 [WP_034343842_1].
- GTP + H2O → 2-Amino-4-hydroxy-6-(erythro-1,2,3-trihydroxypropyl)dihydropteridine triphosphate + Formate + H+ in the cytosol. GTP cyclohydrolase I (EC 3.5.4.16), encoded by folE [WP_034342316_1].
- 2-Amino-4-hydroxy-6-(erythro-1,2,3-trihydroxypropyl)dihydropteridine triphosphate + H2O → Dihydroneopterin monophosphate + H+ + Diphosphate in the cytosol. Dihydroneopterin triphosphate pyrophosphatase (EC 3.6.1.67), encoded by BN2458_RS07315 [WP_034327027_1] or BN2458_RS08375 [WP_034343776_1] or BN2458_RS05040 [WP_064504577_1].
- Dihydroneopterin monophosphate + H2O → Dihydroneopterin + Phosphate in the cytosol. Dihydroneopterin monophosphate dephosphorylase (EC 3.6.1.-), encoded by BN2458_RS07315 [WP_034327027_1] or BN2458_RS08375 [WP_034343776_1] or BN2458_RS05040 [WP_064504577_1].
- ATP + GTP → AMP + Guanosine 3'-diphosphate 5'-triphosphate + H+ in the cytosol. GTP diphosphokinase (EC 2.7.6.5), encoded by BN2458_RS01255 [WP_034343842_1].
- Guanosine 3'-diphosphate 5'-triphosphate + H2O → GTP + Diphosphate in the cytosol. Guanosine 3'-diphosphate 5'-triphosphate 3'-diphosphatase (EC 3.1.7.2), encoded by BN2458_RS01255 [WP_034343842_1].
- 4-Amino-5-hydroxymethyl-2-methylpyrimidine + ATP → 4-Amino-2-methyl-5-phosphomethylpyrimidine + ADP + H+ in the cytosol. Hydroxymethylpyrimidine kinase (ATP) (EC 2.7.1.49), encoded by WP_081951362.1.
- 4-Amino-2-methyl-5-phosphomethylpyrimidine + ATP → 2-Methyl-4-amino-5-hydroxymethylpyrimidine diphosphate + ADP in the cytosol. Phosphomethylpyrimidine kinase (EC 2.7.4.7), encoded by WP_081951362.1.
- H+ + 1-hydroxy-2-methyl-2-(E)-butenyl 4-diphosphate + Nicotinamide adenine dinucleotide - reduced → H2O + Isopentenyl diphosphate + Nicotinamide adenine dinucleotide in the cytosol. 1-hydroxy-2-methyl-2-(E)-butenyl 4-diphosphate reductase (ipdp) (EC 1.17.1.2), encoded by BN2458_RS05460 [WP_034327692_1] or BN2458_RS07060 [WP_034343254_1].
- 3-Methyl-2-oxobutanoate + H2O + 5,10-Methylenetetrahydrofolate → 2-Dehydropantoate + 5,6,7,8-Tetrahydrofolate in the cytosol. 3-methyl-2-oxobutanoate hydroxymethyltransferase (EC 2.1.2.11), encoded by panB [WP_034325521_1].
- 2-Dehydropantoate + H+ + Nicotinamide adenine dinucleotide phosphate - reduced → Nicotinamide adenine dinucleotide phosphate + (R)-Pantoate in the cytosol. 2-dehydropantoate 2-reductase (EC 1.1.1.169), encoded by ilvC [WP_034325407_1].
- H2O + Nicotinamide adenine dinucleotide → AMP + 2 H+ + NMN in the cytosol. NAD diphosphatase (EC 3.6.1.9), encoded by ligA [WP_034343374_1].
- ATP + H+ + NMN → Nicotinamide adenine dinucleotide + Diphosphate in the cytosol. Nicotinamide-nucleotide adenylyltransferase (EC 2.7.7.18), encoded by BN2458_RS03240 [WP_034342361_1].
- ATP + Nicotinamide adenine dinucleotide → ADP + H+ + Nicotinamide adenine dinucleotide phosphate in the cytosol. NAD kinase (EC 2.7.1.23), encoded by BN2458_RS08725 [WP_034343345_1].
- ATP + Deamino-NAD+ + Ammonium → AMP + H+ + Nicotinamide adenine dinucleotide + Diphosphate in the cytosol. NAD synthase (nh3) (EC 6.3.1.5), encoded by BN2458_RS00350 [WP_034325869_1].
- H2O + Nicotinamide → Nicotinate + Ammonium in the cytosol. Nicotinamidase (EC 3.5.1.19), encoded by BN2458_RS08745 [WP_034326923_1].
- S-Adenosyl-L-methionine + Nicotinamide adenine dinucleotide phosphate - reduced + L-Tyrosine → P-Cresol + 5'-Deoxyadenosine + Dehydroglycine + H+ + L-Methionine + Nicotinamide adenine dinucleotide phosphate in the cytosol. Tyrosine lyase (EC 4.1.99.19), encoded by BN2458_RS04690 [WP_034328189_1].
- Coproporphyrinogen III + 2 H+ + O2 → 2 CO2 + 2 H2O + Protoporphyrinogen IX in the cytosol. Coproporphyrinogen oxidase (O2 required) (EC 1.3.3.3), encoded by BN2458_RS06855 [WP_034327783_1] or (hemN [WP_034325960_1] and hemW [WP_034327025_1]).
- 1.5 O2 + Protoporphyrinogen IX → 3 H2O + Protoporphyrin in the cytosol. Protoporphyrinogen oxidase (aerobic) (EC 1.3.3.4), encoded by prmC [WP_034326818_1] or hemJ [WP_034327267_1].
- Fe2+ + Protoporphyrin → 2 H+ + Protoheme in the cytosol. Ferrochelatase (EC 4.99.1.1), encoded by hemH [WP_034343400_1].
- L-Glutamate 1-semialdehyde ⇌ 5-Amino-4-oxopentanoate in the cytosol. Glutamate-1-semialdehyde aminotransferase (EC 5.4.3.8), encoded by hemL [WP_034343362_1].
- 2 5-Amino-4-oxopentanoate → H+ + 2 H2O + Porphobilinogen in the cytosol. Porphobilinogen synthase (EC 4.2.1.24), encoded by hemB [WP_034326057_1].
- H2O + 4 Porphobilinogen → Hydroxymethylbilane + 4 Ammonium in the cytosol. Hydroxymethylbilane synthase (EC 4.3.1.8), encoded by hemC [WP_034327187_1].
- Hydroxymethylbilane → H2O + Uroporphyrinogen III in the cytosol. Uroporphyrinogen-III synthase (EC 4.2.1.75), encoded by BN2458_RS05315 [WP_034327176_1].
- 4 H+ + Uroporphyrinogen III → 4 CO2 + Coproporphyrinogen III in the cytosol. Uroporphyrinogen decarboxylase (uroporphyrinogen III) (EC 4.1.1.37), encoded by hemE [WP_034342927_1].
- L-Glutamyl-tRNA(Glu) + H+ + Nicotinamide adenine dinucleotide phosphate - reduced → L-Glutamate 1-semialdehyde + Nicotinamide adenine dinucleotide phosphate + TRNA (Glu) in the cytosol. Glutamyl-tRNA reductase (EC 1.2.1.70), encoded by hemA [WP_052082156_1].
- ATP + L-Glutamate + TRNA (Glu) → AMP + L-Glutamyl-tRNA(Glu) + Diphosphate in the cytosol. Glutamyl-tRNA synthetase (EC 6.1.1.24), encoded by gltX [WP_034342222_1] and gltX [WP_034342405_1].

Subsystem: Cofactor and Prosthetic Group Biosynthesis